Gut microbiome atlas model msp_1077: Streptomycin biosynthesis
Organism: unclassified Lachnospiraceae (metagenomic species pangenome msp_1077)
5 reactions.
The model file names no subsystems; reactions are grouped by the subsystem or pathway that their identifiers have in BiGG, VMH, KEGG or MetaCyc, so a group may be only a fragment of its pathway.

1. myo-Inositol:NAD+ 2-oxidoreductase, EC 1.1.1.18
   NADH + H+ + 2-Inosose → NAD + L-Inositol  (cytosol)

2. 1D-myo-Inositol 3-phosphate phosphahydrolase, EC 3.1.3.25
   H2O + Inositol 3-phosphate → Phosphate + H+ + L-Inositol  (cytosol)

3. dTTP:alpha-D-glucose-1-phosphate thymidylyltransferase, EC 2.7.7.24, 2.7.7.33
   Glucose-1-phosphate + TTP ⇌ PPi + dTDPglucose  (cytosol)

4. dTDPglucose 4,6-hydro-lyase, EC 4.2.1.46
   dTDPglucose → H2O + dTDP-4-oxo-6-deoxy-D-glucose  (cytosol)

5. dTDP-6-deoxy-L-mannose:NADP+ 4-oxidoreductase, EC 1.1.1.133
   NADPH + H+ + dTDP-4-oxo-L-rhamnose → NADP + dTDP-rhamnose  (cytosol)